Coenzyme A biosynthesis in Lysobacter spongiicola DSM 21749

Class: Cofactor biosynthesis. Proteins placed by automatic annotation (unreviewed entries).

Sub-pathway: CoA from (R)-pantothenate
Step 1 of 5: pantothenate kinase (EC 2.7.1.33). Genes: SAMN02745674_01223 (A0A1T4PIF3)
  (R)-pantothenate + ATP = (R)-4'-phosphopantothenate + ADP + H(+) [RHEA:16373]
Step 4 of 5: pantetheine-phosphate adenylyltransferase (EC 2.7.7.3). Genes: coaD (SAMN02745674_00757, A0A1T4N7F4)
  (R)-4'-phosphopantetheine + ATP + H(+) = 3'-dephospho-CoA + diphosphate [RHEA:19801]
Step 5 of 5: dephospho-CoA kinase (EC 2.7.1.24). Genes: coaE (SAMN02745674_02357, A0A1T4RUF3)
  3'-dephospho-CoA + ATP = ADP + CoA + H(+) [RHEA:18245]
